Organism: Oryza rufipogon

Inferred computationally, by protein orthology, from the curated rice pathway; names of forms and residue numbers follow that pathway's proteins.

Steps in order:

1. glutamate-1-semialdehyde 2,1-aminomutase
glutamate-1-semialdehyde -> 5-amino-levulinate
Location: plastid stroma
Enzyme or catalyst: ORUFI08G24060, glutamate-1-semialdehyde 2,1-aminomutase activity (EC 5.4.3.8)
Where:
  glutamate-1-semialdehyde = (S)-4-amino-5-oxopentanoic acid
  5-amino-levulinate = 5-ammoniolevulinate
Leads to: step 2

2. porphobilinogen synthase
2 5-amino-levulinate -> PBG + 2 H2O
Location: plastid stroma
Enzyme or catalyst: ORUFI06G28650, porphobilinogen synthase activity (EC 4.2.1.24)
Where:
  PBG = porphobilinogen(1-)
Leads to: step 3

3. hydroxymethylbilane synthase
4 PBG + H2O -> 4 NH3 + HMBL
Location: plastid stroma
Enzyme or catalyst: ORUFI02G05360, hydroxymethylbilane synthase activity (EC 2.5.1.61)
Where:
  HMBL = preuroporphyrinogen(8-)
Leads to: step 4

4. uroporphyrinogen-III synthase
HMBL -> H2O + uroporphyrinogen-III
Location: plastid stroma
Enzyme or catalyst: ORUFI03G06190, uroporphyrinogen-III synthase activity (EC 4.2.1.75)

Members (4): ORUFI02G05360, ORUFI03G06190, ORUFI06G28650, ORUFI08G24060

Name of the pathway: Tetrapyrrole biosynthesis I
Plant Reactome R-ORU-4827054; GO: tetrapyrrole biosynthetic process (GO:0033014)

Parent pathway: Cofactor biosyntheses